A KEGG organism pathway
Organism: Spirosoma montaniterrae (Prokaryotes > Bacteria > Bacteroidota > Spirosoma)
Projected from a reference pathway through KEGG orthologs, so not all of it need apply to this organism.

Genes:
* AWR27_17430: 5-formyltetrahydrofolate cyclo-ligase [K01934; EC 6.3.3.2]
* AWR27_13855: diacylglycerol kinase [K00287; EC 1.5.1.3]
* glyA (AWR27_18595): serine hydroxymethyltransferase [K00600; EC 2.1.2.1]
* AWR27_05160: thymidylate synthase [K00560; EC 2.1.1.45]

Name of this pathway: Folate transport and metabolism - Spirosoma montaniterrae
KEGG pathway smon04981
Class: Organismal Systems > Digestive system
